# nectin3b
Organism: Danio rerio

Ligands in cell-cell communication lists:
nectin1b (Nectin 1b): listed by CellChatDB, ConnectomeDB2025; NECTIN signalling; cell-cell contact; KEGG: mmu04514; inferred from the human pair; PMID 11544254, 12011057
cadm3: listed by ConnectomeDB2025; inferred from the human pair; PMID 15741237
nectin1a (Nectin 1a): listed by CellChatDB; NECTIN signalling; cell-cell contact; KEGG: mmu04514
pvrl2l: listed by ConnectomeDB2025; inferred from the human pair; PMID 12011057